Organism: Arabidopsis halleri
Source: PlantRegMap
Method: promoter motif matches that lie in conserved elements or pass the FunTFBS conservation filter

Targets with a functional binding site (FunTFBS) (5):
Araha.1448s0008, Araha.15627s0022, Araha.2699s0004, Araha.3287s0020, Araha.40425s0001

Targets with a motif in a conserved element (45):
Araha.3205s0012, Araha.10017s0006, Araha.4260s0007, Araha.6196s0007, Araha.12605s0009, Araha.3398s0004, Araha.2773s0023, Araha.39182s0006, Araha.4414s0024, Araha.2119s0006, Araha.6196s0008, Araha.29289s0003, Araha.4968s0001, Araha.17718s0001, Araha.8117s0004, Araha.1786s0017, Araha.26185s0004, Araha.1084s0058, Araha.4538s0002, Araha.0018s0010, Araha.9570s0011, Araha.7761s0005, Araha.18708s0001, Araha.24867s0004, Araha.25219s0009,
Araha.2350s0004, Araha.17006s0001, Araha.5052s0026, Araha.10835s0005, Araha.12821s0004, Araha.15705s0002, Araha.5154s0004, Araha.5389s0004, Araha.11917s0008, Araha.17178s0006, Araha.10159s0001, Araha.8117s0003, Araha.8060s0003, Araha.11492s0015, Araha.11209s0003, Araha.3398s0003, Araha.18842s0001, Araha.2249s0003, Araha.14378s0004, Araha.9059s0001

Regulon: Araha.10304s0009 targets
